16bestgem Ectocarpus crouaniorum 2c MALE: mevalonate pathway IV (archaea)
Organism: Ectocarpus crouaniorum
6 reactions and 20 genes.

1. (R)-Mevalonate:NADP+ oxidoreductase (CoA acylating) (1.1.1.34-RXN)
   2 NADP+ + CoA + (R)-mevalonate <=> 2 H+ + 2 NADPH + (S)-3-hydroxy-3-methylglutaryl-CoA  (cytosol)
   Genes: (E_crouaniorum_2c_M_contig61_15885_1) or (E_crouaniorum_2c_M_contig3_9063_1) or (E_crouaniorum_2c_M_contig61_15885_1 and E_crouaniorum_2c_M_contig3_9063_1) or (E_crouaniorum_2c_M_contig61_15886_1) or (E_crouaniorum_2c_M_contig5_14168_1)

2. (S)-3-Hydroxy-3-methylglutaryl-CoA acetoacetyl-CoA-lyase (HYDROXYMETHYLGLUTARYL-COA-SYNTHASE-RXN)
   acetoacetyl-CoA + H2O + acetyl-CoA <=> H+ + CoA + (S)-3-hydroxy-3-methylglutaryl-CoA  (cytosol)
   Genes: (E_crouaniorum_2c_M_contig30_9569_1) or (E_crouaniorum_2c_M_contig19_4714_1) or (E_crouaniorum_2c_M_contig21_6274_1) or (E_crouaniorum_2c_M_contig10_939_1) or (E_crouaniorum_2c_M_contig19_4714_1 and E_crouaniorum_2c_M_contig30_9569_1)

3. Acetyl-CoA:acetyl-CoA C-acetyltransferase (ACETYL-COA-ACETYLTRANSFER-RXN)
   2 acetyl-CoA <=> acetoacetyl-CoA + CoA  (cytosol)
   Genes: (E_crouaniorum_2c_M_contig22_6655_1) or (E_crouaniorum_2c_M_contig35_10744_1) or (E_crouaniorum_2c_M_contig37_11113_1) or (E_crouaniorum_2c_M_contig25_7518_1) or (E_crouaniorum_2c_M_contig6_15297_1) or (E_crouaniorum_2c_M_contig45_13059_1) or (E_crouaniorum_2c_M_contig5_14289_1)

4. ATP:(R)-mevalonate 5-phosphotransferase (MEVALONATE-KINASE-RXN)
   (R)-mevalonate + ATP <=> H+ + (R)-5-phosphomevalonate + ADP  (cytosol)
   Genes: E_crouaniorum_2c_M_contig35_10714_1

5. ATP:isopentenyl phosphate phosphotransferase (RXN-10068)
   3-methylbut-3-en-1-yl phosphate + ATP <=> 3-methylbut-3-en-1-yl diphosphate + ADP  (cytosol)
   Genes: E_crouaniorum_2c_M_contig2_5382_1

6. Isopentenyl-diphosphate delta3-delta2-isomerase (IPPISOM-RXN)
   3-methylbut-3-en-1-yl diphosphate <=> prenyl diphosphate  (cytosol)
   Genes: (E_crouaniorum_2c_M_contig24_7340_1) or (E_crouaniorum_2c_M_contig5_13798_1) or (E_crouaniorum_2c_M_contig35_10625_1)